Organism: Serratia symbiotica str. Tucson. Proteins placed by automatic annotation (unreviewed entries).

Sub-pathway: XMP from IMP
Step 1 of 1: IMP dehydrogenase (EC 1.1.1.205). Genes: guaB (SSYM_1006, E9CLA7)
  IMP + NAD(+) + H2O = XMP + NADH + H(+) [RHEA:11708]

Pathway: XMP biosynthesis via de novo pathway (purine metabolism) in Serratia symbiotica str. Tucson.
